Oxidative Phosphorylation in Vibrio natriegens NBRC 15636 = ATCC 14048 = DSM 759
Subsystem of Vibrio-natriegens-ATCC_14048-LB (27410/27410-2020-group-project-group-7_vibrio-natriegens), a genome-scale metabolic model of Vibrio natriegens NBRC 15636 = ATCC 14048 = DSM 759. It holds 39 reactions and 65 genes.
The model file names no subsystems; reactions are grouped by the subsystem or pathway that their identifiers have in BiGG, VMH, KEGG or MetaCyc, so a group may be only a fragment of its pathway.

reaction | equation | compartment | EC | gene rule | PMID
ATP synthase (four protons for one ATP) (periplasm) | ADP [cytosol] + Phosphate [cytosol] + 4 H+ [periplasm] => ATP [cytosol] + 3 H+ [cytosol] + H2O [cytosol] | several | 3.6.3.14 | WP_020335243.1 or (WP_002540812.1 and WP_014233412.1 and WP_014233414.1) or (WP_014233411.1 and WP_014233412.1 and WP_014233413.1 and WP_014233414.1 and WP_014233417.1 and WP_020333565.1) or (WP_014233411.1 and WP_014233412.1 and WP_014233413.1 and WP_014233414.1 and WP_014233416.1 and WP_014233417.1 and WP_020333565.1) or (WP_014233411.1 and WP_014233412.1 and WP_014233413.1 and WP_014233414.1 and WP_014233416.1 and WP_014233417.1 and WP_014233418.1 and WP_020333565.1) | -
Cytochrome oxidase bd (ubiquinol-8: 2 protons) | 2 H+ [cytosol] + 0.5 O2 [cytosol] + Ubiquinol-8 [cytosol] => H2O [cytosol] + Ubiquinone-8 [cytosol] + 2 H+ [extracellular space] | several | - | WP_014231356.1 and WP_020332892.1 | -
Cytochrome oxidase bd (ubiquinol-8: 2 protons) (periplasm) | 2 H+ [cytosol] + 0.5 O2 [cytosol] + Ubiquinol-8 [cytosol] => H2O [cytosol] + Ubiquinone-8 [cytosol] + 2 H+ [periplasm] | several | - | WP_020332892.1 or (WP_014231356.1 and WP_020332892.1) | -
Cytochrome oxidase bo3 (ubiquinol-8: 2.5 protons) | 2.5 H+ [cytosol] + 0.5 O2 [cytosol] + Ubiquinol-8 [cytosol] => H2O [cytosol] + Ubiquinone-8 [cytosol] + 2.5 H+ [extracellular space] | several | - | WP_014234374.1 and WP_014234375.1 and WP_014234376.1 and WP_024372973.1 | -
Cytochrome oxidase bo3 (ubiquinol-8: 4 protons) (periplasm) | 4 H+ [cytosol] + 0.5 O2 [cytosol] + Ubiquinol-8 [cytosol] => H2O [cytosol] + Ubiquinone-8 [cytosol] + 4 H+ [periplasm] | several | - | WP_014234374.1 or (WP_014234375.1 and WP_024372973.1) or (WP_014234374.1 and WP_014234376.1 and WP_024372973.1) or (WP_014234375.1 and WP_014234376.1 and WP_024372973.1) or (WP_014234374.1 and WP_014234375.1 and WP_014234376.1 and WP_024372973.1) | -
Formate dehydrogenase (quinone-8) (periplasm) | 2 H+ [cytosol] + Ubiquinone-8 [cytosol] + Formate [periplasm] => Ubiquinol-8 [cytosol] + CO2 [periplasm] + H+ [periplasm] | several | - | WP_014231816.1 | -
Glycerol-3-phosphate dehydrogenase (ubiquinone-8) | Glycerol 3-phosphate + Ubiquinone-8 => Dihydroxyacetone phosphate + Ubiquinol-8 | cytosol | - | WP_020334320.1 | -
Glucose dehydrogenase (ubiquinone-8 as acceptor) (periplasm) | Ubiquinone-8 [cytosol] + D-Glucose [periplasm] + H2O [periplasm] => Ubiquinol-8 [cytosol] + D-Gluconate [periplasm] + H+ [periplasm] | several | - | WP_020335282.1 | -
D-lactate dehydrogenase | D-Lactate + Ubiquinone-8 => Pyruvate + Ubiquinol-8 | cytosol | - | WP_020334824.1 | -
L-Lactate dehydrogenase (ubiquinone) | L-Lactate + Ubiquinone-8 => Pyruvate + Ubiquinol-8 | cytosol | 1.1.2.3 | WP_014234939.1 | -
NADH dehydrogenase (ubiquinone-8 ) | H+ + NADH + Ubiquinone-8 => NAD+ + Ubiquinol-8 | cytosol | - | WP_014231278.1 or WP_031779262.1 | -
NADPH Quinone Reductase (Ubiquinone-8) | H+ + NADPH + Ubiquinone-8 => NADP+ + Ubiquinol-8 | cytosol | - | WP_020333957.1 or WP_152490538.1 | -
NAD transhydrogenase | NAD+ + NADPH => NADH + NADP+ | cytosol | 1.6.1.3 | WP_014233300.1 or (WP_014234219.1 and WP_020334871.1) | -
Nitrite Reductase (NADH) | 5 H+ + 3 NADH + Nitrite => 2 H2O + 3 NAD+ + Ammonium | cytosol | 1.7.1.4 | WP_020333805.1 or WP_020334835.1 or WP_076633424.1 or (WP_014233998.1 and WP_014234175.1) or (WP_014234175.1 and WP_020334835.1) | -
Succinate dehyrdogenase | FADH2 + Ubiquinone-8 => FAD + Ubiquinol-8 | cytosol | - | WP_014231146.1 and WP_014231148.1 and WP_014231149.1 | -
NAD(P) transhydrogenase | NADH [cytosol] + NADP+ [cytosol] + 2 H+ [extracellular space] => 2 H+ [cytosol] + NAD+ [cytosol] + NADPH [cytosol] | several | 1.6.1.1 | WP_014234219.1 and WP_020334871.1 | -
NAD(P) transhydrogenase (periplasm) | NADH [cytosol] + NADP+ [cytosol] + 2 H+ [periplasm] => 2 H+ [cytosol] + NAD+ [cytosol] + NADPH [cytosol] | several | 1.6.1.1 | WP_014234219.1 and WP_020334871.1 | -
Thioredoxin reductase (NADPH) | H+ + NADPH + Oxidized thioredoxin => NADP+ + Reduced thioredoxin | cytosol | 1.8.1.9 | WP_020333015.1 or WP_020334841.1 or WP_020335019.1 or WP_020336073.1 or WP_020336074.1 or WP_020336075.1 or (WP_014233348.1 and WP_020333015.1) or (WP_020333015.1 and WP_020334841.1) | -
CYO1b | 0.5 O2 + 2 Ferrocytochrome c C42H53FeN8O6S2 => H2O + 2 Ferricytochrome c | cytosol | - | (WP_020333285.1 and WP_020333286.1 and WP_020333287.1) or (WP_014231840.1 and WP_020333285.1 and WP_020333286.1 and WP_020333287.1) or (WP_014234644.1 and WP_020335300.1 and WP_020335301.1 and WP_020335302.1) | -
CYO1 KT | 2 H+ [cytosol] + Ubiquinol-8 [cytosol] + 2 Ferricytochrome c [cytosol] => Ubiquinone-8 [cytosol] + 2 H+ [periplasm] + 2 Ferrocytochrome c C42H53FeN8O6S2 [cytosol] | several | - | WP_014230783.1 and WP_014230784.1 and WP_014230785.1 | -
Cytochrome oxidase bd (menaquinol-8: 2 protons) (periplasm) | 2 H+ [cytosol] + Menaquinol 8 [cytosol] + 0.5 O2 [cytosol] => H2O [cytosol] + Menaquinone 8 [cytosol] + 2 H+ [periplasm] | several | - | WP_020336271.1 or (WP_014231356.1 and WP_020332892.1) | -
Formate Dehydrogenase (menaquinone-8) (periplasm) | 2 H+ [cytosol] + Menaquinone 8 [cytosol] + Formate [periplasm] => Menaquinol 8 [cytosol] + CO2 [periplasm] + H+ [periplasm] | several | - | WP_014231816.1 | -
Dimethyl sulfoxide reductase (Menaquinol 8) | Menaquinol 8 [cytosol] + Dimethyl sulfoxide [extracellular space] => Menaquinone 8 [cytosol] + Dimethyl sulfide [extracellular space] + H2O [extracellular space] | several | - | WP_020335107.1 and WP_024372614.1 | -
L-Lactate dehydrogenase (menaquinone) | L-Lactate + Menaquinone 8 => Menaquinol 8 + Pyruvate | cytosol | 1.1.2.3 | WP_014234939.1 | -
Dimethyl sulfoxide reductase (Menaquinol 8) (periplasm) | Menaquinol 8 [cytosol] + Dimethyl sulfoxide [periplasm] => Menaquinone 8 [cytosol] + Dimethyl sulfide [periplasm] + H2O [periplasm] | several | - | WP_020335107.1 or WP_024372614.1 or (WP_020335107.1 and WP_024372614.1) | -
NADH dehydrogenase (menaquinone-8 & 0 protons) | H+ + Menaquinone 8 + NADH => Menaquinol 8 + NAD+ | cytosol | - | WP_014231278.1 or WP_014232727.1 or WP_031779262.1 | -
Tetrathionate Dehydrogenase menaquinone 8  periplasm | Menaquinol 8 [cytosol] + Tetrathionate [periplasm] => Menaquinone 8 [cytosol] + 2 H+ [periplasm] + 2 Thiosulfate [periplasm] | several | - | - | -
NADH dehydrogenase (menaquinone-8 & 2 protons) | 3 H+ [cytosol] + Menaquinone 8 [cytosol] + NADH [cytosol] => Menaquinol 8 [cytosol] + NAD+ [cytosol] + 2 H+ [extracellular space] | several | 1.6.5.3 | WP_031779262.1 | -
Trimethylamine N-oxide reductase (menaquinol 8) | Menaquinol 8 [cytosol] + H+ [extracellular space] + Trimethylamine N-oxide [extracellular space] => Menaquinone 8 [cytosol] + H2O [extracellular space] + Trimethylamine [extracellular space] | several | - | (WP_020332960.1 and WP_020332961.1) or (WP_020335107.1 and WP_024372614.1) | -
NADPH Quinone Reductase (Menaquinone-8) | H+ + Menaquinone 8 + NADPH => Menaquinol 8 + NADP+ | cytosol | - | WP_014232727.1 | -
Trimethylamine N-oxide reductase (menaquinol 8) (periplasm) | Menaquinol 8 [cytosol] + H+ [periplasm] + Trimethylamine N-oxide [periplasm] => Menaquinone 8 [cytosol] + H2O [periplasm] + Trimethylamine [periplasm] | several | - | WP_020335107.1 or WP_024372614.1 or (WP_020332960.1 and WP_020332961.1) or (WP_020335107.1 and WP_024372614.1) | -
Dimethyl sulfoxide reductase (Demethylmenaquinol 8) | 2-Demethylmenaquinol 8 [cytosol] + Dimethyl sulfoxide [extracellular space] => 2-Demethylmenaquinone 8 [cytosol] + Dimethyl sulfide [extracellular space] + H2O [extracellular space] | several | - | WP_020335107.1 and WP_024372614.1 | -
NADH dehydrogenase (demethylmenaquinone-8 & 2.8 protons) | 2-Demethylmenaquinone 8 [cytosol] + 3.8 H+ [cytosol] + NADH [cytosol] => 2-Demethylmenaquinol 8 [cytosol] + NAD+ [cytosol] + 2.8 H+ [extracellular space] | several | 1.6.5.3 | WP_031779262.1 | -
Dimethyl sulfoxide reductase (Demethylmenaquinol 8) (periplasm) | 2-Demethylmenaquinol 8 [cytosol] + Dimethyl sulfoxide [periplasm] => 2-Demethylmenaquinone 8 [cytosol] + Dimethyl sulfide [periplasm] + H2O [periplasm] | several | - | WP_020335107.1 or WP_024372614.1 or (WP_020335107.1 and WP_024372614.1) | -
NADH dehydrogenase (demethylmenaquinone-8 & 0 protons) | 2-Demethylmenaquinone 8 + H+ + NADH => 2-Demethylmenaquinol 8 + NAD+ | cytosol | - | WP_014231278.1 or WP_031779262.1 | -
Trimethylamine N-oxide reductase (demethylmenaquinol 8) | 2-Demethylmenaquinol 8 [cytosol] + H+ [extracellular space] + Trimethylamine N-oxide [extracellular space] => 2-Demethylmenaquinone 8 [cytosol] + H2O [extracellular space] + Trimethylamine [extracellular space] | several | - | (WP_020332960.1 and WP_020332961.1) or (WP_020335107.1 and WP_024372614.1) | -
Trimethylamine N-oxide reductase (demethylmenaquinol 8) (periplasm) | 2-Demethylmenaquinol 8 [cytosol] + H+ [periplasm] + Trimethylamine N-oxide [periplasm] => 2-Demethylmenaquinone 8 [cytosol] + H2O [periplasm] + Trimethylamine [periplasm] | several | - | WP_020335107.1 or WP_024372614.1 or (WP_020332960.1 and WP_020332961.1) or (WP_020335107.1 and WP_024372614.1) | -
Fumarate reductase | Fumarate + Ubiquinol-8 => Ubiquinone-8 + Succinate | cytosol | - | WP_014233228.1 and WP_014233229.1 and WP_020336198.1 and WP_020336199.1 | -
Succinate dehydrogenase (irreversible) | Ubiquinone-8 + Succinate => Fumarate + Ubiquinol-8 | cytosol | - | (WP_014231148.1 and WP_014231149.1) or (WP_014231146.1 and WP_014231148.1 and WP_014231149.1) or (WP_014231147.1 and WP_014231148.1 and WP_014231149.1) or (WP_014231146.1 and WP_014231147.1 and WP_014231148.1 and WP_014231149.1) | -

Genes: WP_020335243.1, WP_002540812.1, WP_014233412.1, WP_014233414.1, WP_014233411.1, WP_014233413.1, WP_014233417.1, WP_020333565.1, WP_014233416.1, WP_014233418.1, WP_020333285.1, WP_020333286.1, WP_020333287.1, WP_014231840.1, WP_014234644.1, WP_020335300.1, WP_020335301.1, WP_020335302.1, WP_014230783.1, WP_014230784.1, WP_014230785.1, WP_014231356.1, WP_020332892.1, WP_020336271.1, WP_014234374.1, WP_014234375.1, WP_014234376.1, WP_024372973.1, WP_020335107.1, WP_024372614.1, WP_014231816.1, WP_014233228.1, WP_014233229.1, WP_020336198.1, WP_020336199.1, WP_020334320.1, WP_020335282.1, WP_020334824.1, WP_014234939.1, WP_014231278.1, WP_014232727.1, WP_031779262.1, WP_020333957.1, WP_152490538.1, WP_014233300.1, WP_014234219.1, WP_020334871.1, WP_020333805.1, WP_020334835.1, WP_076633424.1, WP_014233998.1, WP_014234175.1, WP_014231146.1, WP_014231148.1, WP_014231149.1, WP_014231147.1, WP_020332960.1, WP_020332961.1, WP_020333015.1, WP_020334841.1, WP_020335019.1, WP_020336073.1, WP_020336074.1, WP_020336075.1, WP_014233348.1